Phagosome - Elaeis guineensis (African oil palm)
KEGG pathway egu04145
Organism: Elaeis guineensis (African oil palm) (Eukaryotes > Plants > Monocots > Palm family)
The steps and any description are KEGG's general ones. This genome's genes are matched to them by orthology.
Class: Cellular Processes > Transport and catabolism

[Interactions and regulation (reference wiring, genes placed by orthology)]
  105031958 [RAB5A] group (105031958 [RAB5A], 105046742 [RAB5A], 105049468 [RAB5A], 105052823 [RAB5A], 105053565 [RAB5A], 105055289 [RAB5A], 105058901 [RAB5A], 105060567 [RAB5A]) binds 105056267 [PIK3C3]/105058744 [PIK3C3].

[Genes]
  105050077: dynamin-2A [K01528; EC 3.6.5.5]
  105060254: dynamin-2A isoform X1 [K01528; EC 3.6.5.5]
  105049439: LOW QUALITY PROTEIN: syntaxin-81 [K08492]
  105059830: syntaxin-81 [K08492]
  105049466: 25.3 kDa vesicle transport protein SEC22-1-like [K08517]
  105052827: 25.3 kDa vesicle transport protein SEC22-1 isoform X1 [K08517]
  105059025: 25.3 kDa vesicle transport protein SEC22-1 [K08517]
  105048713: LOW QUALITY PROTEIN: vacuolar protein sorting-associated protein 9A [K20131]
  105049766: vacuolar protein sorting-associated protein 9A isoform X1 [K20131]
  105031958: ras-related protein RHN1 isoform X1 [K07887]
  105046742: ras-related protein Rab5A [K07887]
  105049468: ras-related protein RHN1 isoform X2 [K07887]
  105052823: ras-related protein RHN1 [K07887]
  105053565: ras-related protein RABF1 [K07887]
  105055289: ras-related protein RHN1 isoform X1 [K07887]
  105058901: ras-related protein RHN1 isoform X1 [K07887]
  105060567: ras-related protein Rab5A isoform X1 [K07887]
  105056267: phosphatidylinositol 3-kinase, root isoform isoform X1 [K00914; EC 2.7.1.137]
  105058744: phosphatidylinositol 3-kinase, root isoform isoform X1 [K00914; EC 2.7.1.137]
  105039332: V-type proton ATPase catalytic subunit
  105050418: V-type proton ATPase catalytic subunit
  105040429: V-type proton ATPase subunit
  105061427: V-type proton ATPase subunit
  105047689: V-type proton ATPase subunit
